Organism: Homo sapiens
Category: Metabolite Pathway / Metabolic

Description:
(4Z,7R,8E,10Z,12E,14E,17S,19Z)-7,16,17-trihydroxydocosa-4,8,10,12,14,19-hexaenoylcarnitine is an acylcarnitine. The general role of acylcarnitines is to transport acyl-groups, organic acids and fatty acids, from the cytoplasm into the mitochondria so that they can be broken down to produce energy. As part of this process, (4Z,7R,8E,10Z,12E,14E,17S,19Z)-7,16,17-trihydroxydocosa-4,8,10,12,14,19-hexaenoic acid is first transported into the cell via the long-chain fatty acid transport protein 1 (FATP1). Once inside the cell it undergoes a reaction to form an acyl-CoA derivative called (4Z,7R,8E,10Z,12E,14E,17S,19Z)-7,16,17-trihydroxydocosa-4,8,10,12,14,19-hexaenoyl-CoA. This reaction is facilitated by the long-chain fatty-acid CoA ligase 1 protein, which adds a CoA moiety to appropriate acyl groups. Many acyl-CoA groups will then further react with other zwitterionic compounds such as carnitine (to form acylcarnitines) and amino acids (to form acyl amides). The carnitine needed to form acylcarnitines inside the cell is transported into the cell by the organic cation/carnitine transporter 2. In forming an acylcarnitine derivative, (4Z,7R,8E,10Z,12E,14E,17S,19Z)-7,16,17-trihydroxydocosa-4,8,10,12,14,19-hexaenoyl-CoA reacts with L-carnitine to form (4Z,7R,8E,10Z,12E,14E,17S,19Z)-7,16,17-trihydroxydocosa-4,8,10,12,14,19-hexaenoylcarnitine. This reaction is catalyzed by carnitine O-palmitoyltransferase. This enzyme resides in the mitochondrial outer membrane. While this reaction takes place, the (4Z,7R,8E,10Z,12E,14E,17S,19Z)-7,16,17-trihydroxydocosa-4,8,10,12,14,19-hexaenoylcarnitine is moved into the mitochondrial intermembrane space. Following the reaction, the newly synthesized acylcarnitine is transported into the mitochondrial matrix by a mitochondrial carnitine/acylcarnitine carrier protein found in the mitochondrial inner membrane. Once in the matrix, (4Z,7R,8E,10Z,12E,14E,17S,19Z)-7,16,17-trihydroxydocosa-4,8,10,12,14,19-hexaenoylcarnitine can react with the carnitine O-palmitoyltransferase 2 enzyme found in the mitochondrial inner membrane to once again form (4Z,7R,8E,10Z,12E,14E,17S,19Z)-7,16,17-trihydroxydocosa-4,8,10,12,14,19-hexaenoyl-CoA and L-carnitine. (4Z,7R,8E,10Z,12E,14E,17S,19Z)-7,16,17-trihydroxydocosa-4,8,10,12,14,19-hexaenoyl-CoA then enters into the mitochondrial beta-oxidation pathway to form aceytl-CoA. Acetyl-CoA can go on to enter the TCA cycle, or it can react with L-carnitine to form L-acetylcarnitine in a reaction catalyzed by Carnitine O-acetyltransferase. This reaction can occur in both directions, and L-acetylcarnitine and CoA can react to form acetyl-CoA and L-carnitine in certain circumstances. Finally, acetyl-CoA in the cytosol can be catalyzed by acetyl-CoA carboxylase 1 to form malonyl-CoA, which inhibits the action of carnitine O-palmitoyltransferase 1, thereby preventing (4Z,7R,8E,10Z,12E,14E,17S,19Z)-7,16,17-trihydroxydocosa-4,8,10,12,14,19-hexaenoylcarnitine from forming and thereby preventing it from being transported into the mitochondria.

Reactions among these elements:
1. Malonyl-CoA => Acetyl-CoA + Carbon dioxide; catalysed by Malonyl-CoA decarboxylase, mitochondrial (MLYCD)
2. Acetyl-CoA + L-Carnitine <=> L-Acetylcarnitine + Coenzyme A; catalysed by Carnitine O-acetyltransferase (CRAT)
3. L-Acetylcarnitine + L-Carnitine => Acetyl-CoA + Coenzyme A; catalysed by Carnitine O-acetyltransferase (CRAT)
4. Acetyl-CoA => Malonyl-CoA; catalysed by Acetyl-CoA carboxylase 1 (ACACA)

Proteins:
Carnitine O-palmitoyltransferase 1, liver isoform (CPT1A, P50416); Long-chain fatty acid transport protein 1 (SLC27A1, Q6PCB7); Mitochondrial carnitine/acylcarnitine carrier protein (SLC25A20, O43772); Long-chain-fatty-acid--CoA ligase 1 (ACSL1, P33121); Acetyl-CoA carboxylase 1 (ACACA, Q13085); Malonyl-CoA decarboxylase, mitochondrial (MLYCD, O95822); Carnitine O-palmitoyltransferase 2, mitochondrial (CPT2, P23786); Carnitine O-acetyltransferase (CRAT, P43155); Transporter

Genes in the diagram:
SLC22A5

Compounds and other labels in the diagram:
Acetyl-CoA; Adenosine monophosphate; Adenosine triphosphate; Biotin; Carbon dioxide; Coenzyme A; Fatty Acids; L-Acetylcarnitine; L-Carnitine; Magnesium; Malonyl-CoA; Manganese; Pyrophosphate

References:
PMID 1607358, PMID 8584017, PMID 14702039, PMID 12189492, PMID 7892212

Pathway: Acylcarnitine (4Z,7R,8E,10Z,12E,14E,17S,19Z)-7,16,17-trihydroxydocosa-4,8,10,12,14,19-hexaenoylcarnitine (SMP0124406, PW125862)